One subsystem of AGORA2 Mobiluncus mulieris ATCC 35239, a genome-scale metabolic model of Mobiluncus mulieris ATCC 35239, version 2.01: 4 reactions and 3 genes.
Reactions are grouped by the subsystem they have in other AGORA2 strains.

1. Ferroxidase, EC 1.16.3.1
   4 Fe2+ + 4 H+ + O2 => 4 Fe3+ + 2 H2O  (cytoplasm)
   Genes: HMPREF0580_RS04385

2. GTP diphosphokinase, EC 2.7.6.5
   ATP + GTP => AMP + Guanosine 3-diphosphate 5-triphosphate + H+  (cytoplasm)
   Genes: HMPREF0580_RS07155

3. Riboflavin Kinase, EC 2.7.1.26
   ATP + Riboflavin => ADP + FMN + H+  (cytoplasm)
   Genes: HMPREF0580_RS08765 and HMPREF0580_RS08765

4. FMN Adenylyltransferase, EC 2.7.7.2
   ATP + FMN + H+ => FAD + Diphosphate  (cytoplasm)
   Genes: HMPREF0580_RS08765 and HMPREF0580_RS08765

Subsystem: Vitamin B2 metabolism